ADP-L-glycero-beta-D-manno-heptose biosynthesis in Bordetella genomosp. 7

Class: Nucleotide-sugar biosynthesis. Proteins placed by automatic annotation (unreviewed entries).

Sub-pathway: ADP-L-glycero-beta-D-manno-heptose from D-glycero-beta-D-manno-heptose 7-phosphate
Step 4 of 4: ADP-glyceromanno-heptose 6-epimerase (EC 5.1.3.20). Genes: hldD (CAL19_05665, A0A261RIU1)
  ADP-D-glycero-beta-D-manno-heptose = ADP-L-glycero-beta-D-manno-heptose [RHEA:17577]
